L-tryptophan biosynthesis in Streptomyces triticagri

Class: Amino-acid biosynthesis. Proteins placed by automatic annotation (unreviewed entries).

Sub-pathway: L-tryptophan from chorismate
Step 2 of 5: anthranilate phosphoribosyltransferase (EC 2.4.2.18). Genes: trpD (DY218_26700, A0A372LXW0)
  N-(5-phospho-beta-D-ribosyl)anthranilate + diphosphate = 5-phospho-alpha-D-ribose 1-diphosphate + anthranilate [RHEA:11768]
Step 3 of 5: phosphoribosylanthranilate isomerase (EC 5.3.1.24); 1-(5-phosphoribosyl)-5-[(5-phosphoribosylamino)methylideneamino]imidazole-4-carboxamide isomerase (EC 5.3.1.16). Genes: priA (DY218_15105, A0A372M5Y8)
  N-(5-phospho-beta-D-ribosyl)anthranilate = 1-(2-carboxyphenylamino)-1-deoxy-D-ribulose 5-phosphate [RHEA:21540]
  1-(5-phospho-beta-D-ribosyl)-5-[(5-phospho-beta-D-ribosylamino)methylideneamino]imidazole-4-carboxamide = 5-[(5-phospho-1-deoxy-D-ribulos-1-ylimino)methylamino]-1-(5-phospho-beta-D-ribosyl)imidazole-4-carboxamide [RHEA:15469]
Step 4 of 5: indole-3-glycerol-phosphate synthase (EC 4.1.1.48). Genes: trpC (DY218_15165, A0A372M4M6)
  1-(2-carboxyphenylamino)-1-deoxy-D-ribulose 5-phosphate + H(+) = (1S,2R)-1-C-(indol-3-yl)glycerol 3-phosphate + CO2 + H2O [RHEA:23476]
Step 5 of 5: tryptophan synthase (EC 4.2.1.20). Genes: trpA (DY218_15175, A0A372M4N0), trpB (DY218_15170, A0A372M600)
  (1S,2R)-1-C-(indol-3-yl)glycerol 3-phosphate + L-serine = D-glyceraldehyde 3-phosphate + L-tryptophan + H2O [RHEA:10532]
